# Amphetamine addiction - Balaenoptera acutorostrata scammoni (minke whale)
KEGG pathway bacu05031
Organism: Balaenoptera acutorostrata scammoni (minke whale) (Eukaryotes > Animals > Mammals > Artiodactyla)
Projected from a reference pathway through KEGG orthologs, so not all of it need apply to this organism.
Class: Human Diseases > Substance dependence

## Interactions and regulation (reference wiring, genes placed by orthology)
- Key: -> activation, -| inhibition, => induced expression, =| repressed expression, --- binding, -+- dissociation, ..> indirect effect, -/- lost interaction, ... state change.
- Dopamine -> DRD1
- Amfetamine (INN) -| MAOB/MAOA
- PRKCA/PRKCB/PRKCG -> SLC6A3
- SLC6A3 --- STX1A
- L-Glutamate -> GRIN1 group (GRIN1, GRIN2A, GRIN2B, GRIN2C, GRIN2D, GRIN3A, GRIN3B); GRIA1 group (GRIA1, GRIA2, GRIA3, GRIA4)
- Calcium cation --- CALML4 group (CALML4, CALM2, CALM1, CALM3)
- CALML4 group -> CAMK2G group (CAMK2G, CAMK2B, CAMK2D, CAMK2A, CAMK4)
- CAMK2G group -> CREB1 group (CREB1, ATF2, ATF4, CREB3L2, CREB3, CREB3L4, CREB3L1, CREB3L3, CREB5, ATF6B)
- CREB1 group => PDYN; ARC; FOS
- Amfetamine (INN) -> TH
- Amfetamine (INN) -> CAMK2B group (CAMK2G, CAMK2B, CAMK2D, CAMK2A)
- CAMK2B group -> SLC6A3
- DRD1 -> GNAS/103004158 [GNAS]
- GNAS/103004158 [GNAS] -> ADCY5
- ADCY5 -> 3',5'-Cyclic AMP
- 3',5'-Cyclic AMP -> PRKACA/PRKACB
- PRKACA/PRKACB -> GRIA1 group; GRIN1 group; CACNA1C/CACNA1D (phosphorylation)
- PPP1R1B -| PPP1CB group (PPP1CB, PPP1CA, PPP1CC, 103008250 [PPP1C])
- PPP1CB group -| CREB1 group (dephosphorylation)
- CALML4 group -> PPP3CA group (PPP3CA, PPP3CC, PPP3CB, PPP3R2, PPP3R1)
- CREB1 group => FOSB
- FOSB --- JUN/103014668 [JUN]; SIRT1; HDAC1/HDAC2/103000794 [HDAC1_2]
- FOSB =| FOS
- SIRT1 =| FOS
- HDAC1/HDAC2/103000794 [HDAC1_2] =| FOS

## Genes
- MAOB (103019850): monoamine oxidase B [K00274; EC 1.4.3.4]
- MAOA (103020125): monoamine oxidase A [K00274; EC 1.4.3.4]
- TH (103020745): tyrosine hydroxylase [K00501; EC 1.14.16.2]
- DDC (102999539): dopa decarboxylase [K01593; EC 4.1.1.28, 4.1.1.105]
- CALML4 (102997439): calmodulin like 4 [K02183]
- CALM2 (103000595): calmodulin 2 [K02183]
- CALM1 (103001836): calmodulin 1 [K02183]
- CALM3 (103021089): calmodulin 3 [K02183]
- PRKCA (103004532): protein kinase C alpha [K02677; EC 2.7.11.13]
- DRD1 (103009568): dopamine receptor D1 [K04144]
- PRKACA (103000011): protein kinase cAMP-activated catalytic subunit alpha [K04345; EC 2.7.11.11]
- PRKACB (103008319): protein kinase cAMP-activated catalytic subunit beta [K04345; EC 2.7.11.11]
- PPP3CA (102997475): protein phosphatase 3 catalytic subunit alpha [K04348; EC 3.1.3.16]
- PPP3CC (103008480): protein phosphatase 3 catalytic subunit gamma [K04348; EC 3.1.3.16]
- PPP3CB (103009446): protein phosphatase 3 catalytic subunit beta [K04348; EC 3.1.3.16]
- ATF4 (103017770): activating transcription factor 4 [K04374]
- FOS (102997242): Fos proto-oncogene, AP-1 transcription factor subunit [K04379]
- JUN (103001311): transcription factor AP-1-like [K04448]
- 103014668: transcription factor AP-1-like [K04448]
- ATF2 (102999133): activating transcription factor 2 [K04450]
- CAMK2G (102999844): calcium/calmodulin dependent protein kinase II gamma [K04515; EC 2.7.11.17]
- CAMK2B (103003341): calcium/calmodulin dependent protein kinase II beta [K04515; EC 2.7.11.17]
- CAMK2D (103012734): calcium/calmodulin dependent protein kinase II delta [K04515; EC 2.7.11.17]
- CAMK2A (103018247): calcium/calmodulin dependent protein kinase II alpha [K04515; EC 2.7.11.17]
- STX1A (103002592): syntaxin 1A [K04560]
- 103004158: neuroendocrine secretory protein 55-like [K04632]
- GNAS (103004432): GNAS complex locus [K04632]
- CACNA1C (103019389): calcium voltage-gated channel subunit alpha1 C [K04850]
- CACNA1D (103001906): calcium voltage-gated channel subunit alpha1 D [K04851]
- SLC6A3 (103002528): solute carrier family 6 member 3 [K05036]
- GRIA1 (103002398): glutamate ionotropic receptor AMPA type subunit 1 [K05197]
- GRIA2 (103017187): glutamate ionotropic receptor AMPA type subunit 2 [K05198]
- GRIA3 (103003674): glutamate receptor 3 [K05199]
- GRIA4 (102999138): glutamate ionotropic receptor AMPA type subunit 4 [K05200]
- GRIN1 (103001022): glutamate ionotropic receptor NMDA type subunit 1 [K05208]
- GRIN2A (103006151): glutamate ionotropic receptor NMDA type subunit 2A [K05209]
- GRIN2B (102999259): glutamate ionotropic receptor NMDA type subunit 2B [K05210]
- GRIN2C (103008767): glutamate ionotropic receptor NMDA type subunit 2C [K05211]
- GRIN2D (103006149): glutamate ionotropic receptor NMDA type subunit 2D [K05212]
- GRIN3A (103009886): glutamate ionotropic receptor NMDA type subunit 3A [K05213]
- GRIN3B (103016685): glutamate ionotropic receptor NMDA type subunit 3B [K05214]
- CAMK4 (102998672): calcium/calmodulin dependent protein kinase IV [K05869; EC 2.7.11.17]
- CREB1 (103017577): cAMP responsive element binding protein 1 [K05870]
- HDAC1 (102998477): histone deacetylase 1 [K06067; EC 3.5.1.98]
- 103000794: probable histone deacetylase 1-B-like [K06067; EC 3.5.1.98]
- HDAC2 (103015711): histone deacetylase 2 [K06067; EC 3.5.1.98]
- PPP3R2 (103009602): protein phosphatase 3 regulatory subunit B, beta [K06268]
- PPP3R1 (114238791): serine/threonine-protein phosphatase 2B regulatory subunit [K06268]
- PPP1CB (103000500): protein phosphatase 1 catalytic subunit beta [K06269; EC 3.1.3.16]
- 103008250: serine/threonine-protein phosphatase PP1-gamma catalytic subunit B-like [K06269; EC 3.1.3.16]
- PPP1CA (103008309): protein phosphatase 1 catalytic subunit alpha [K06269; EC 3.1.3.16]
- PPP1CC (103017316): protein phosphatase 1 catalytic subunit gamma [K06269; EC 3.1.3.16]
- ADCY5 (103006764): adenylate cyclase 5 [K08045; EC 4.6.1.1]
- SLC18A2 (103000979): solute carrier family 18 member A2 [K08155]
- SLC18A1 (103003968): solute carrier family 18 member A1 [K08155]
- FOSB (103011108): FosB proto-oncogene, AP-1 transcription factor subunit [K09029]
- CREB5 (103009193): cAMP responsive element binding protein 5 [K09047]
- CREB3L2 (102999898): cAMP responsive element binding protein 3 like 2 [K09048]
- CREB3 (103001736): cAMP responsive element binding protein 3 [K09048]
- CREB3L4 (103003868): cAMP responsive element binding protein 3 like 4 [K09048]
- CREB3L1 (103007680): cAMP responsive element binding protein 3 like 1 [K09048]
- CREB3L3 (103018056): cAMP responsive element binding protein 3 like 3 [K09048]
- ATF6B (103014625): activating transcription factor 6 beta [K09049]
- SIRT1 (103011001): sirtuin 1 [K11411; EC 2.3.1.286]
- PPP1R1B (102998795): protein phosphatase 1 regulatory inhibitor subunit 1B [K15494]
- PDYN (103016914): prodynorphin [K15840]
- ARC (103012256): activity-regulated cytoskeleton-associated protein [K15867]
- PRKCB (103012542): protein kinase C beta [K19662; EC 2.7.11.13]
- PRKCG (103017540): protein kinase C gamma [K19663; EC 2.7.11.13]
